1-deoxy-D-xylulose 5-phosphate biosynthesis in Phyllobacterium endophyticum

Class: Metabolic intermediate biosynthesis. Proteins placed by automatic annotation (unreviewed entries).

Sub-pathway: 1-deoxy-D-xylulose 5-phosphate from D-glyceraldehyde 3-phosphate and pyruvate
Step 1 of 1: 1-deoxy-D-xylulose-5-phosphate synthase (EC 2.2.1.7). Genes: dxs (CU100_06565, A0A2P7B1N6)
  D-glyceraldehyde 3-phosphate + pyruvate + H(+) = 1-deoxy-D-xylulose 5-phosphate + CO2 [RHEA:12605]
